Pathway: Vitamin B6 metabolism - Morococcus cerebrosus
KEGG pathway mcer00750
Organism: Morococcus cerebrosus (Prokaryotes > Bacteria > Betaproteobacteria > Morococcus)
Genes are placed on KEGG's reference pathway by orthology. The organism may not use every step.
Class: Metabolism > Metabolism of cofactors and vitamins

Pyridoxal phosphate biosynthesis, erythrose-4P => pyridoxal-P (module M00124, partly present):
(1) D-Erythrose 4-phosphate <=> 4-Phospho-D-erythronate. Reaction R01825. No gene is listed for this step.
(2) 4-Phospho-D-erythronate <=> 2-Oxo-3-hydroxy-4-phosphobutanoate. Reaction R04210. No gene is listed for this step.
(3) 2-Oxo-3-hydroxy-4-phosphobutanoate <=> O-Phospho-4-hydroxy-L-threonine. O-Phospho-4-hydroxy-L-threonine + 2-Oxoglutarate <=> 2-Oxo-3-hydroxy-4-phosphobutanoate + L-Glutamate (R05085, EC 2.6.1.52). Catalysed by phosphoserine aminotransferase: serC (MON37_07470).
(4) O-Phospho-4-hydroxy-L-threonine => 2-Amino-3-oxo-4-phosphonooxybutyrate. O-Phospho-4-hydroxy-L-threonine + NAD+ <=> 2-Amino-3-oxo-4-phosphonooxybutyrate + NADH + H+ (R05681, EC 1.1.1.262). Catalysed by 4-hydroxythreonine-4-phosphate dehydrogenase: pdxA (MON37_11000).
(5) 2-Amino-3-oxo-4-phosphonooxybutyrate => 3-Amino-2-oxopropyl phosphate. 2-Amino-3-oxo-4-phosphonooxybutyrate <=> 3-Amino-2-oxopropyl phosphate + CO2 (R07406, EC 1.1.1.262). Catalysed by 4-hydroxythreonine-4-phosphate dehydrogenase: pdxA.
(6) 3-Amino-2-oxopropyl phosphate => Pyridoxine phosphate. 3-Amino-2-oxopropyl phosphate + 1-Deoxy-D-xylulose 5-phosphate <=> Pyridoxine phosphate + Orthophosphate + 2 H2O (R05838, EC 2.6.99.2). Catalysed by pyridoxine 5-phosphate synthase: pdxJ (MON37_02100).
(7) Pyridoxine phosphate => Pyridoxal phosphate. Pyridoxine phosphate + Oxygen <=> Hydrogen peroxide + Pyridoxal phosphate (R00278, EC 1.4.3.5). Catalysed by pyridoxamine 5'-phosphate oxidase: pdxH (MON37_03775).

Further reactions:
  O-Phospho-4-hydroxy-L-threonine => 4-Hydroxy-L-threonine. O-Phospho-4-hydroxy-L-threonine + H2O <=> 4-Hydroxy-L-threonine + Orthophosphate (R05086, EC 4.2.3.1). Catalysed by threonine synthase: thrC (MON37_04410).
  Pyridoxine <=> Pyridoxal. Pyridoxine + Oxygen <=> Pyridoxal + Hydrogen peroxide (R01711, EC 1.4.3.5). Catalysed by pyridoxamine 5'-phosphate oxidase: pdxH.
  Pyridoxamine phosphate => Pyridoxal phosphate. Pyridoxamine phosphate + H2O + Oxygen <=> Pyridoxal phosphate + Ammonia + Hydrogen peroxide (R00277, EC 1.4.3.5). Catalysed by pyridoxamine 5'-phosphate oxidase: pdxH.
  Pyridoxamine <=> Pyridoxal. Pyridoxamine + H2O + Oxygen <=> Pyridoxal + Ammonia + Hydrogen peroxide (R01710, EC 1.4.3.5). Catalysed by pyridoxamine 5'-phosphate oxidase: pdxH.
